Bacterial chemotaxis - Novibacillus thermophilus
KEGG pathway ntr02030
Organism: Novibacillus thermophilus (Prokaryotes > Bacteria > Bacilli > Novibacillus)
Genes are placed on KEGG's reference pathway by orthology. The organism may not use every step.
Class: Cellular Processes > Cell motility

## Interactions and regulation (reference wiring, genes placed by orthology)
  B0W44_15065 [cheA] activates B0W44_15115 [cheY] and B0W44_15070 [cheB] by phosphorylation.
  B0W44_15070 [cheB] activates and inhibits B0W44_10960 [mcp]/B0W44_13940 [mcp] by demethylation.
  B0W44_10960 [mcp]/B0W44_13940 [mcp] activates the complex of B0W44_17405 [cheW]/B0W44_15060 [cheW] + B0W44_15065 [cheA].
  B0W44_15115 [cheY] acts indirectly on the complex of B0W44_15125 [fliM] + B0W44_15175 [fliG].
  B0W44_15115 [cheY] dissociates from B0W44_15055 [cheC].
  B0W44_15055 [cheC] binds B0W44_15050 [cheD].
  B0W44_15050 [cheD] activates B0W44_10960 [mcp]/B0W44_13940 [mcp].
  The complex of B0W44_15125 [fliM] + B0W44_15175 [fliG] acts indirectly on the complex of B0W44_06355 [motA] + B0W44_06360 [motB].
  B0W44_13805 [cheR] activates and inhibits B0W44_10960 [mcp]/B0W44_13940 [mcp] by methylation.
  D-Ribose activates B0W44_09965 [rbsB]/B0W44_16755 [rbsB].

## Genes
  B0W44_10960: hypothetical protein [K03406]
  B0W44_13940: hypothetical protein [K03406]
  B0W44_09965: hypothetical protein [K10439]
  B0W44_16755: LacI family transcriptional regulator [K10439]
  B0W44_15065: chemotaxis protein CheA [K03407; EC 2.7.13.3]
  B0W44_17405: hypothetical protein [K03408]
  B0W44_15060: chemotaxis protein CheW [K03408]
  B0W44_15115: two-component system response regulator [K03413]
  B0W44_15055: hypothetical protein [K03410]
  B0W44_15070: hypothetical protein [K03412; EC 3.1.1.61, 3.5.1.44]
  B0W44_15050: hypothetical protein [K03411; EC 3.5.1.44]
  B0W44_13805: hypothetical protein [K00575; EC 2.1.1.80]
  B0W44_15175: flagellar motor switch protein FliG [K02410]
  B0W44_15125: flagellar motor switch protein FliM [K02416]
  B0W44_06355: motility protein A [K02556]
  B0W44_06360: hypothetical protein [K02557]
